Organism: Arabidopsis thaliana
Source: MapMan bin assignment (MapMan store resource 532)

Genes assigned to this bin (1):
- emb2410 (embryo defective 2410)

MapMan bin: Protein translocation > chloroplast > inner envelope TIC translocation system > TOC-TIC interconnecting protein (Tic236)
Identifier: 23.1.3.7
Parent bin: Protein translocation > chloroplast > inner envelope TIC translocation system
